Disease: distal myopathy with rimmed vacuoles
Species: Mus musculus
Database: Rat Genome Database disease ontology annotations
Description: A distal myopathy that is characterized by adult onset of muscle weakness affecting the distal upper and lower limbs, which may result in walking difficulties, as well as proximal weakness of the shoulder girdle muscles and that has material basis in by heterozygous mutation in the SQSTM1 gene on chromosome 5q35.
Identifier: DOID:0081363
Synonyms: distal myopathy, with or without rimmed vacuoles
Parent terms: is a autosomal dominant disease; is a distal myopathy
Evidence codes: ISO sequence orthology

Genes annotated directly (2):
- Sqstm1 (sequestosome 1): ISO from OMIM; ISO from ClinVar PMID:21073987
- Gne (glucosamine (UDP-N-acetyl)-2-epimerase/N-acetylmannosamine kinase): ISO from ClinVar PMID:24027297
